L-arginine biosynthesis in Haloarcula hispanica N601

Class: Amino-acid biosynthesis. Proteins placed by automatic annotation (unreviewed entries).

Sub-pathway: carbamoyl phosphate from bicarbonate
Step 1 of 1: carbamoyl-phosphate synthase (glutamine-hydrolyzing) (EC 6.3.5.5). Genes: carA (HISP_03105, V5TJ80)
  hydrogencarbonate + L-glutamine + 2 ATP + H2O = carbamoyl phosphate + L-glutamate + 2 ADP + phosphate + 2 H(+) [RHEA:18633]
  L-glutamine + H2O = L-glutamate + NH4(+) [RHEA:15889]
Step 1 of 1: carbamoyl-phosphate synthase (glutamine-hydrolyzing) (EC 6.3.5.5); carbamoyl-phosphate synthase (ammonia) (EC 6.3.4.16). Genes: carB (HISP_03090, V5TKJ8)
  hydrogencarbonate + L-glutamine + 2 ATP + H2O = carbamoyl phosphate + L-glutamate + 2 ADP + phosphate + 2 H(+) [RHEA:18633]
  hydrogencarbonate + NH4(+) + 2 ATP = carbamoyl phosphate + 2 ADP + phosphate + 2 H(+) [RHEA:18029]

Sub-pathway: L-arginine from L-ornithine and carbamoyl phosphate
Step 2 of 3: argininosuccinate synthase (EC 6.3.4.5). Genes: argG (HISP_15710, V5TPW3)
  L-citrulline + L-aspartate + ATP = 2-(N(omega)-L-arginino)succinate + AMP + diphosphate + H(+) [RHEA:10932]
Step 3 of 3: argininosuccinate lyase (EC 4.3.2.1). Genes: argH (HISP_15705, V5TRW6)
  2-(N(omega)-L-arginino)succinate = fumarate + L-arginine [RHEA:24020]

Not placed at a step:
Member: [amino-group carrier protein]-L-2-aminoadipate 6-kinase (EC 2.7.2.17); [amino-group carrier protein]-L-glutamate 6-kinase (EC 2.7.2.19). Genes: lysZ (HISP_15685, V5TPV5)
  [amino-group carrier protein]-C-terminal-N-(1,4-dicarboxybutan-1-yl)-L-glutamine + ATP = [amino-group carrier protein]-C-terminal-N-(1-carboxy-5-phosphooxy-5-oxopentan-1-yl)-L-glutamine + ADP [RHEA:41944]
  [amino-group carrier protein]-C-terminal-gamma-(L-glutamyl)-L-glutamate + ATP = [amino-group carrier protein]-C-terminal-gamma-(5-phospho-L-glutamyl)-L-glutamate + ADP [RHEA:52632]
Member: [amino group carrier protein]-gamma-(L-lysyl)-L-glutamate aminotransferase (EC 2.6.1.118); [amino-group carrier protein]-gamma-(L-ornithyl)-L-glutamate aminotransferase (EC 2.6.1.124). Genes: lysJ (HISP_15680, V5TRW1)
  [amino-group carrier protein]-C-terminal-gamma-(L-lysyl)-L-glutamate + 2-oxoglutarate = [amino-group carrier protein]-C-terminal-N-(1-carboxy-5-oxopentan-1-yl)-L-glutamine + L-glutamate [RHEA:41952]
  [amino-group carrier protein]-C-terminal-gamma-(L-ornithyl)-L-glutamate + 2-oxoglutarate = [amino-group carrier protein]-C-terminal-gamma-(L-glutamyl-5-semialdehyde)-L-glutamate + L-glutamate [RHEA:52672]
Member: [amino-group carrier protein]-5-phospho-L-glutamate reductase (EC 1.2.1.106); [amino-group carrier protein]-6-phospho-L-2-aminoadipate reductase (EC 1.2.1.103). Genes: lysY (HISP_15690, V5TQZ5)
  [amino-group carrier protein]-C-terminal-gamma-(L-glutamyl-5-semialdehyde)-L-glutamate + phosphate + NADP(+) = [amino-group carrier protein]-C-terminal-gamma-(5-phospho-L-glutamyl)-L-glutamate + NADPH + H(+) [RHEA:52668]
  [amino-group carrier protein]-C-terminal-N-(1-carboxy-5-oxopentan-1-yl)-L-glutamine + phosphate + NADP(+) = [amino-group carrier protein]-C-terminal-N-(1-carboxy-5-phosphooxy-5-oxopentan-1-yl)-L-glutamine + NADPH + H(+) [RHEA:41948]
Member: [amino group carrier protein]-ornithine hydrolase (EC 3.5.1.132); [amino group carrier protein]-lysine hydrolase (EC 3.5.1.130). Genes: lysK (HISP_15675, V5TS14)
  [amino-group carrier protein]-C-terminal-gamma-(L-ornithyl)-L-glutamate + H2O = [amino-group carrier protein]-C-terminal-L-glutamate + L-ornithine [RHEA:52676]
  [amino-group carrier protein]-C-terminal-gamma-(L-lysyl)-L-glutamate + H2O = [amino-group carrier protein]-C-terminal-L-glutamate + L-lysine [RHEA:48684]
